Ethanolamine degradation in Mucilaginibacter gossypiicola

Class: Amine and polyamine degradation. Proteins placed by automatic annotation (unreviewed entries).

Member: ethanolamine ammonia-lyase (EC 4.3.1.7). Genes: eutB (SAMN05192574_11766, A0A1H8TZ61), eutC (SAMN05192574_11765, A0A1H8TZ77)
  ethanolamine = acetaldehyde + NH4(+) [RHEA:15313]
